Pathway: Fructose and mannose metabolism - Corynebacterium flavescens
KEGG pathway cfc00051
Organism: Corynebacterium flavescens (Prokaryotes > Bacteria > Actinomycetota > Corynebacterium)
Derived from the reference map by orthology, which does not show that the pathway is active here.
Class: Metabolism > Carbohydrate metabolism

GDP-Man biosynthesis, Fru-6P => GDP-Man (module M01000, complete in this genome)
1) D-Fructose 6-phosphate <=> D-Mannose 6-phosphate. D-Mannose 6-phosphate <=> D-Fructose 6-phosphate (R00772, EC 5.3.1.8). Catalysed by mannose-6-phosphate isomerase: CFLV_03430.
2) D-Mannose 6-phosphate <=> D-Mannose 1-phosphate (R01818, EC 5.4.2.8). Catalysed by phosphomannomutase: manB (CFLV_03395).
3) D-Mannose 1-phosphate => GDP-mannose. GTP + D-Mannose 1-phosphate <=> Diphosphate + GDP-mannose (R00885, EC 2.7.7.13). Catalysed by mannose-1-phosphate guanylyltransferase: CFLV_03375.

Further reactions
* D-Fructose => D-Fructose 6-phosphate. ATP + D-Fructose <=> ADP + D-Fructose 6-phosphate (R00760, EC 2.7.1.4). Catalysed by fructokinase: CFLV_02260.
* D-Fructose 6-phosphate => D-Fructose 1,6-bisphosphate. ATP + D-Fructose 6-phosphate <=> ADP + D-Fructose 1,6-bisphosphate (R00756, EC 2.7.1.11). Catalysed by ATP-dependent phosphofructokinase / diphosphate-dependent phosphofructokinase: CFLV_05320.
* D-Fructose 1,6-bisphosphate => D-Fructose 6-phosphate. D-Fructose 1,6-bisphosphate + H2O <=> D-Fructose 6-phosphate + Orthophosphate (R00762, EC 3.1.3.11). Catalysed by fructose-1,6-bisphosphatase II: glpX (CFLV_04650).
* D-Fructose 6-phosphate <=> D-Fructose 1,6-bisphosphate. Diphosphate + D-Fructose 6-phosphate <=> Orthophosphate + D-Fructose 1,6-bisphosphate (R00764, EC 2.7.1.90). Catalysed by ATP-dependent phosphofructokinase / diphosphate-dependent phosphofructokinase: CFLV_05320.
* D-Fructose 1,6-bisphosphate <=> D-Glyceraldehyde 3-phosphate. D-Fructose 1,6-bisphosphate <=> Glycerone phosphate + D-Glyceraldehyde 3-phosphate (R01068, EC 4.1.2.13). Catalysed by fructose-bisphosphate aldolase, class I: CFLV_05535; fructose-bisphosphate aldolase, class II: CFLV_11415.
* D-Glyceraldehyde 3-phosphate <=> Glycerone phosphate (R01015, EC 5.3.1.1). Catalysed by triosephosphate isomerase (TIM): CFLV_06640.
* D-Fructose 1-phosphate <=> Glycerone phosphate + D-Glyceraldehyde (R02568, EC 4.1.2.13). Catalysed by fructose-bisphosphate aldolase, class I: CFLV_05535; fructose-bisphosphate aldolase, class II: CFLV_11415.
* D-Fructose 1-phosphate => D-Fructose 1,6-bisphosphate. ATP + D-Fructose 1-phosphate <=> ADP + D-Fructose 1,6-bisphosphate (R13203, EC 2.7.1.56). Catalysed by 1-phosphofructokinase: CFLV_07320.
* D-Fructose => D-Fructose 1-phosphate. Protein N(pi)-phospho-L-histidine + D-Fructose <=> Protein histidine + D-Fructose 1-phosphate (R03232, EC 2.7.1.202). Catalysed by fructose PTS system EIIBC or EIIC component: CFLV_07325.
* D-Allose 6-phosphate <=> D-Allulose 6-phosphate (R09030, EC 5.3.1.6). Catalysed by ribose 5-phosphate isomerase B: CFLV_09755.
* D-Mannitol 1-phosphate <=> D-Fructose 6-phosphate. D-Mannitol 1-phosphate + NAD+ <=> D-Fructose 6-phosphate + NADH + H+ (R00758, EC 1.1.1.17). Catalysed by mannitol-1-phosphate 5-dehydrogenase: CFLV_02490.
* Mannitol <=> D-Fructose. Mannitol + NAD+ <=> D-Fructose + NADH + H+ (R00868, EC 1.1.1.67). Catalysed by mannitol 2-dehydrogenase: CFLV_08200.
* Mannitol => D-Mannitol 1-phosphate. Protein N(pi)-phospho-L-histidine + Mannitol <=> Protein histidine + D-Mannitol 1-phosphate (R02704, EC 2.7.1.197). Catalysed by mannitol PTS system EIICBA or EIICB component: CFLV_02485.

Compounds on the reference map, across all species
D-Fructose 6-phosphate; D-Fructose; GDP-mannose; Glycerone phosphate; D-Glyceraldehyde 3-phosphate; D-Mannose; (S)-Lactate; L-Sorbose; alpha-D-Glucose; D-Mannose 6-phosphate; GDP-L-fucose; D-Fructose 1,6-bisphosphate; Mannitol; (S)-Lactaldehyde; Mannan; L-Rhamnose; D-Glyceraldehyde; D-Mannose 1-phosphate; D-Mannitol 1-phosphate; beta-D-Fructose 2,6-bisphosphate; D-Sorbitol; L-Rhamnulose; GDP-D-mannuronate; L-Fucose; D-Fructose 1-phosphate; Sorbitol 6-phosphate; L-Fuculose 1-phosphate; L-Rhamnulose 1-phosphate; GDP-4-dehydro-6-deoxy-D-mannose; Fructan; D-Allose; L-Fuconate; L-Fuculose; (Alginate)n; L-Rhamnonate; L-Rhamnofuranose; 1,4-beta-D-Mannan; Sorbose 1-phosphate; D-Allose 6-phosphate; GDP-6-deoxy-D-talose; L-Fucose 1-phosphate; L-Rhamnono-1,4-lactone; GDP-6-deoxy-D-mannose; beta-D-Fructose 2-phosphate; 2-Dehydro-3-deoxy-L-fuconate; 2-Dehydro-3-deoxy-L-rhamnonate; (beta-D-Mannuronate)n; Oligouronide with 4-deoxy-alpha-L-erythro-hex-4-enopyranuronosyl group; ADP-mannose; 2-(alpha-D-Mannosyl)-3-phosphoglycerate; 2-O-(alpha-D-Mannosyl)-D-glycerate; L-Fucono-1,5-lactone; D-Allulose 6-phosphate; 2,4-Diketo-3-deoxy-L-fuconate; beta-L-Fucopyranose

Modules complete in this genome
* GDP-Man biosynthesis, Fru-6P => GDP-Man (M01000)

Related pathways
* Glycolysis / Gluconeogenesis; Galactose metabolism; Amino sugar and nucleotide sugar metabolism; Pyruvate metabolism
